Target: TSG101
Organism: Homo sapiens
Evidence: text mining, prediction, high-throughput screens or automatic expansion of pathway diagrams; not curated as such by hand
Identifier: Q99816
Protein name: Tumor susceptibility gene 101 protein

Text-mined or predicted regulation:
1. SP1 (Transcription factor Sp1) induces transcription of TSG101 [ExTRI; PMID 17321722]
2. Transcription factors without a cited paper, each regulates transcription of TSG101: CEBPA, E2F1, E2F4, ETS1, FOXA1, MITF, STAT1, TFAP2C [PAZAR, DoRothEA confidence D]